DUMP biosynthesis in Aeromicrobium erythreum

Class: Pyrimidine metabolism. Proteins placed by automatic annotation (unreviewed entries).

Sub-pathway: dUMP from dCTP
Step 1 of 1: dCTP deaminase (dUMP-forming) (EC 3.5.4.30). Genes: dcd (AERYTH_00800, A0A0U4C5C3)
  dCTP + 2 H2O = dUMP + NH4(+) + diphosphate [RHEA:19205]

Sub-pathway: dUMP from dCTP (dUTP route)
Step 2 of 2: dUTP diphosphatase (EC 3.6.1.23). Genes: dut (AERYTH_08295, A0A0U3KIL5)
  dUTP + H2O = dUMP + diphosphate + H(+) [RHEA:10248]
